Protein lipoylation via endogenous pathway in Desulfurella amilsii

Class: Protein modification. Proteins placed by automatic annotation (unreviewed entries).

Sub-pathway: protein N(6)-(lipoyl)lysine from octanoyl-[acyl-carrier-protein]
Step 1 of 2: lipoyl(octanoyl) transferase (EC 2.3.1.181). Genes: lipB (DESAMIL20_625, A0A1X4XYG4)
  octanoyl-[ACP] + L-lysyl-[protein] = N(6)-octanoyl-L-lysyl-[protein] + holo-[ACP] + H(+) [RHEA:17665]
Step 2 of 2: lipoyl synthase (EC 2.8.1.8). Genes: lipA (DESAMIL20_626, A0A1X4XYH2)
  [[Fe-S] cluster scaffold protein carrying a second [4Fe-4S](2+) cluster] + N(6)-octanoyl-L-lysyl-[protein] + 2 oxidized [2Fe-2S]-[ferredoxin] + 2 S-adenosyl-L-methionine + 4 H(+) = [[Fe-S] cluster scaffold protein] + N(6)-[(R)-dihydrolipoyl]-L-lysyl-[protein] + 4 Fe(3+) + 2 hydrogen sulfide + 2 5'-deoxyadenosine + 2 L-methionine + 2 reduced [2Fe-2S]-[ferredoxin] [RHEA:16585]
